NADH dehydrogenase in Aquaspirillum LM1

Genome GCF_002002905.1 (Betaproteobacteria); 14 of 15 orthologous groups present.

- NuoB, NADH:ubiquinone oxidoreductase 20 kD subunit (chain B) or related Fe-S oxidoreductase (COG0377; EC 7.1.1.2): BXU06_RS12220 (WP_077299971.1, 158 aa)
  a ubiquinone + NADH + 5 H(+)(in) = a ubiquinol + NAD(+) + 4 H(+)(out)
- NuoD, NADH:ubiquinone oxidoreductase 49 kD subunit (chain D) (COG0649; EC 7.1.1.2): BXU06_RS12210 (WP_077299965.1, 417 aa)
  a ubiquinone + NADH + 5 H(+)(in) = a ubiquinol + NAD(+) + 4 H(+)(out)
- NuoK, NADH:ubiquinone oxidoreductase subunit 11 or 4L (chain K) (COG0713; EC 7.1.1.2): BXU06_RS12175 (WP_077299944.1, 101 aa)
  a ubiquinone + NADH + 5 H(+)(in) = a ubiquinol + NAD(+) + 4 H(+)(out)
- NuoA, NADH:ubiquinone oxidoreductase subunit 3 (chain A) (COG0838; EC 7.1.1.2): BXU06_RS12225 (WP_077299974.1, 118 aa)
  a ubiquinone + NADH + 5 H(+)(in) = a ubiquinol + NAD(+) + 4 H(+)(out)
- NuoJ, NADH:ubiquinone oxidoreductase subunit 6 (chain J) (COG0839; EC 7.1.1.2): BXU06_RS12180 (WP_077299947.1, 215 aa)
  a ubiquinone + NADH + 5 H(+)(in) = a ubiquinol + NAD(+) + 4 H(+)(out)
- NuoC, NADH:ubiquinone oxidoreductase 27 kD subunit (chain C) (COG0852; EC 7.1.1.2): BXU06_RS12215 (WP_077299968.1, 197 aa)
  a ubiquinone + NADH + 5 H(+)(in) = a ubiquinol + NAD(+) + 4 H(+)(out)
- NuoH, NADH:ubiquinone oxidoreductase subunit 1 (chain H) (COG1005; EC 7.1.1.2): BXU06_RS12190 (WP_077299953.1, 348 aa)
  a ubiquinone + NADH + 5 H(+)(in) = a ubiquinol + NAD(+) + 4 H(+)(out)
- NuoN, NADH:ubiquinone oxidoreductase subunit 2 (chain N) (COG1007; EC 7.1.1.2): BXU06_RS12160 (WP_077299936.1, 485 aa)
  a ubiquinone + NADH + 5 H(+)(in) = a ubiquinol + NAD(+) + 4 H(+)(out)
- NuoM, NADH:ubiquinone oxidoreductase subunit 4 (chain M) (COG1008; EC 7.1.1.2): BXU06_RS12165 (WP_077299939.1, 498 aa)
  a ubiquinone + NADH + 5 H(+)(in) = a ubiquinol + NAD(+) + 4 H(+)(out)
- NuoL, Membrane H+-translocase/NADH:ubiquinone oxidoreductase subunit 5 (chain L)/Multisubunit Na+/H+ antiporter, MnhA subunit (COG1009; EC 7.1.1.2): BXU06_RS12170 (WP_077299941.1, 670 aa)
  a ubiquinone + NADH + 5 H(+)(in) = a ubiquinol + NAD(+) + 4 H(+)(out)
- NuoG, NADH dehydrogenase/NADH:ubiquinone oxidoreductase 75 kD subunit (chain G) (COG1034; EC 7.1.1.2): BXU06_RS12195 (WP_077299957.1, 777 aa)
  a ubiquinone + NADH + 5 H(+)(in) = a ubiquinol + NAD(+) + 4 H(+)(out)
- NuoI, Formate hydrogenlyase subunit 6/NADH:ubiquinone oxidoreductase 23 kD subunit (chain I) (COG1143; EC 7.1.1.2): BXU06_RS00900 (WP_077296079.1, 82 aa), BXU06_RS12185 (WP_077299950.1, 162 aa), BXU06_RS13155 (WP_077300473.1, 92 aa)
  a ubiquinone + NADH + 5 H(+)(in) = a ubiquinol + NAD(+) + 4 H(+)(out)
- NuoF, NADH:ubiquinone oxidoreductase, NADH-binding 51 kD subunit (chain F) (COG1894; EC 7.1.1.2): BXU06_RS12200 (WP_077299960.1, 431 aa)
  a ubiquinone + NADH + 5 H(+)(in) = a ubiquinol + NAD(+) + 4 H(+)(out)
- NuoE, NADH:ubiquinone oxidoreductase 24 kD subunit (chain E) (COG1905; EC 7.1.1.2): BXU06_RS12205 (WP_077299963.1, 157 aa)
  a ubiquinone + NADH + 5 H(+)(in) = a ubiquinol + NAD(+) + 4 H(+)(out)
Not found in this genome: NDUFA12 (COG3761)
